Organism: Lotus japonicus
Source: MapMan bin assignment (MapMan store resource 543)

P4-type ATPase component (14):
lotjagi4g1v0261600, lotjagi3g1v0421200, lotjagi2g1v0311600, lotjagi1g1v0206400, lotjagi4g1v0177500, lotjagi2g1v0284800, lotjagi3g1v0446300, lotjagi3g1v0101000, lotjagi2g1v0245500, lotjagi3g1v0027800, lotjagi1g1v0194400, lotjagi3g1v0302900, lotjagi1g1v0457700, lotjagi2g1v0284300

Regulatory component (5):
lotjagi1g1v0645400, lotjagi3g1v0132800, lotjagi3g1v0019400, lotjagi3g1v0298400, lotjagi6g1v0210200

MapMan bin: Lipid metabolism > lipid trafficking > endoplasmic reticulum-plastid lipid transfer > phospholipid transverse translocation > ALA-ALIS flippase complex
Identifier: 5.7.3.1.1
Parent bin: Lipid metabolism > lipid trafficking > endoplasmic reticulum-plastid lipid transfer > phospholipid transverse translocation
Child terms with annotated genes: Lipid metabolism > lipid trafficking > endoplasmic reticulum-plastid lipid transfer > phospholipid transverse translocation > ALA-ALIS flippase complex > P4-type ATPase component ALA (14); Lipid metabolism > lipid trafficking > endoplasmic reticulum-plastid lipid transfer > phospholipid transverse translocation > ALA-ALIS flippase complex > regulatory component ALIS (5)
